CTP biosynthesis via salvage pathway in Kluyvera georgiana ATCC 51603

Class: Pyrimidine metabolism. Proteins placed by automatic annotation (unreviewed entries).

Sub-pathway: CTP from cytidine
Step 1 of 3: uridine/cytidine kinase (EC 2.7.1.48). Genes: udk (M989_01692, A0A1B7K1P9)
  cytidine + ATP = CMP + ADP + H(+) [RHEA:24674]
  uridine + ATP = UMP + ADP + H(+) [RHEA:16825]
